A KEGG organism pathway
Organism: Rickettsia asiatica (Prokaryotes > Bacteria > Alphaproteobacteria > Rickettsia)
The steps and any description are KEGG's general ones. This genome's genes are matched to them by orthology.

Reactions:
* L-Valine <=> 3-Methyl-2-oxobutanoic acid. L-Valine + 2-Oxoglutarate <=> 3-Methyl-2-oxobutanoic acid + L-Glutamate (R01214, EC 2.6.1.42). Catalysed by branched-chain amino acid aminotransferase: ilvE (RAS_06660).
* Dephospho-CoA => CoA. ATP + Dephospho-CoA <=> ADP + CoA (R00130, EC 2.7.1.24). Catalysed by dephospho-CoA kinase: coaE (RAS_12950).
* CoA + Apo-[acyl-carrier protein] => Acyl-carrier protein + Adenosine 3',5'-bisphosphate. CoA + Apo-[acyl-carrier protein] <=> Adenosine 3',5'-bisphosphate + Acyl-carrier protein (R01625, EC 2.7.8.7). Catalysed by holo-[acyl-carrier protein] synthase: acpS (RAS_09990).

The pathway described above: Pantothenate and CoA biosynthesis - Rickettsia asiatica
KEGG pathway ras00770
Class: Metabolism > Metabolism of cofactors and vitamins
